A KEGG organism pathway
Organism: Mitsuaria sp. 7 (Prokaryotes > Bacteria > Betaproteobacteria > Roseateles)
Genes are placed on KEGG's reference pathway by orthology. The organism may not use every step.

Reaction sequence 1
1. Palmitoyl-CoA => trans-Hexadec-2-enoyl-CoA. Palmitoyl-CoA + FAD <=> trans-Hexadec-2-enoyl-CoA + FADH2 (R01279, EC 1.3.8.7, 1.3.99.-). Catalysed by acyl-CoA dehydrogenase: ABE85_23290; acyl-CoA dehydrogenase: ABE85_11645.
2. trans-Hexadec-2-enoyl-CoA <=> (S)-3-Hydroxyhexadecanoyl-CoA. (S)-3-Hydroxyhexadecanoyl-CoA <=> trans-Hexadec-2-enoyl-CoA + H2O (R04738, EC 4.2.1.17). Catalysed by enoyl-CoA hydratase: ABE85_17750.
3. (S)-3-Hydroxyhexadecanoyl-CoA <=> 3-Oxopalmitoyl-CoA. (S)-3-Hydroxyhexadecanoyl-CoA + NAD+ <=> 3-Oxopalmitoyl-CoA + NADH + H+ (R04737, EC 1.1.1.35). Catalysed by 3-hydroxyacyl-CoA dehydrogenase: ABE85_14645, ABE85_16800.
4. 3-Oxopalmitoyl-CoA <=> Tetradecanoyl-CoA + Acetyl-CoA. Tetradecanoyl-CoA + Acetyl-CoA <=> CoA + 3-Oxopalmitoyl-CoA (R03991, EC 2.3.1.16). Catalysed by acetyl-CoA acyltransferase: ABE85_14640, ABE85_16795.
5. Tetradecanoyl-CoA => trans-Tetradec-2-enoyl-CoA. Tetradecanoyl-CoA + FAD <=> trans-Tetradec-2-enoyl-CoA + FADH2 (R03990, EC 1.3.8.7, 1.3.99.-). Catalysed by acyl-CoA dehydrogenase: ABE85_23290; acyl-CoA dehydrogenase: ABE85_11645.
6. trans-Tetradec-2-enoyl-CoA <=> (S)-3-Hydroxytetradecanoyl-CoA. (S)-3-Hydroxytetradecanoyl-CoA <=> trans-Tetradec-2-enoyl-CoA + H2O (R04740, EC 4.2.1.17). Catalysed by enoyl-CoA hydratase: ABE85_17750.
7. (S)-3-Hydroxytetradecanoyl-CoA <=> 3-Oxotetradecanoyl-CoA. (S)-3-Hydroxytetradecanoyl-CoA + NAD+ <=> 3-Oxotetradecanoyl-CoA + NADH (R04739, EC 1.1.1.35). Catalysed by 3-hydroxyacyl-CoA dehydrogenase: ABE85_14645, ABE85_16800.
8. 3-Oxotetradecanoyl-CoA <=> Lauroyl-CoA + Acetyl-CoA. Lauroyl-CoA + Acetyl-CoA <=> CoA + 3-Oxotetradecanoyl-CoA (R03858, EC 2.3.1.16). Catalysed by acetyl-CoA acyltransferase: ABE85_14640, ABE85_16795.
9. Lauroyl-CoA => 2-trans-Dodecenoyl-CoA. Lauroyl-CoA + FAD <=> 2-trans-Dodecenoyl-CoA + FADH2 (R03857, EC 1.3.8.7, 1.3.99.-). Catalysed by acyl-CoA dehydrogenase: ABE85_23290; acyl-CoA dehydrogenase: ABE85_11645.
10. 2-trans-Dodecenoyl-CoA <=> (S)-3-Hydroxydodecanoyl-CoA. (S)-3-Hydroxydodecanoyl-CoA <=> 2-trans-Dodecenoyl-CoA + H2O (R04170, EC 4.2.1.17). Catalysed by enoyl-CoA hydratase: ABE85_17750.
11. (S)-3-Hydroxydodecanoyl-CoA <=> 3-Oxododecanoyl-CoA. (S)-3-Hydroxydodecanoyl-CoA + NAD+ <=> 3-Oxododecanoyl-CoA + NADH + H+ (R04741, EC 1.1.1.35). Catalysed by 3-hydroxyacyl-CoA dehydrogenase: ABE85_14645, ABE85_16800.
12. 3-Oxododecanoyl-CoA <=> Decanoyl-CoA + Acetyl-CoA. Decanoyl-CoA + Acetyl-CoA <=> CoA + 3-Oxododecanoyl-CoA (R04742, EC 2.3.1.16). Catalysed by acetyl-CoA acyltransferase: ABE85_14640, ABE85_16795.
13. Decanoyl-CoA => trans-Dec-2-enoyl-CoA. Decanoyl-CoA + FAD <=> trans-Dec-2-enoyl-CoA + FADH2 (R04754, EC 1.3.8.7, 1.3.99.-). Catalysed by acyl-CoA dehydrogenase: ABE85_23290; acyl-CoA dehydrogenase: ABE85_11645.
14. trans-Dec-2-enoyl-CoA <=> (S)-Hydroxydecanoyl-CoA. (S)-Hydroxydecanoyl-CoA <=> trans-Dec-2-enoyl-CoA + H2O (R04744, EC 4.2.1.17). Catalysed by enoyl-CoA hydratase: ABE85_17750.
15. (S)-Hydroxydecanoyl-CoA <=> 3-Oxodecanoyl-CoA. (S)-Hydroxydecanoyl-CoA + NAD+ <=> 3-Oxodecanoyl-CoA + NADH + H+ (R04743, EC 1.1.1.35). Catalysed by 3-hydroxyacyl-CoA dehydrogenase: ABE85_14645, ABE85_16800.
16. 3-Oxodecanoyl-CoA <=> Octanoyl-CoA + Acetyl-CoA. Octanoyl-CoA + Acetyl-CoA <=> CoA + 3-Oxodecanoyl-CoA (R03778, EC 2.3.1.16). Catalysed by acetyl-CoA acyltransferase: ABE85_14640, ABE85_16795.
17. Octanoyl-CoA => trans-Oct-2-enoyl-CoA. Octanoyl-CoA + FAD <=> trans-Oct-2-enoyl-CoA + FADH2 (R03777, EC 1.3.8.7, 1.3.99.-). Catalysed by acyl-CoA dehydrogenase: ABE85_23290; acyl-CoA dehydrogenase: ABE85_11645.
18. trans-Oct-2-enoyl-CoA <=> (S)-3-Hydroxyoctanoyl-CoA. (S)-3-Hydroxyoctanoyl-CoA <=> trans-Oct-2-enoyl-CoA + H2O (R04746, EC 4.2.1.17). Catalysed by enoyl-CoA hydratase: ABE85_17750.
19. (S)-3-Hydroxyoctanoyl-CoA <=> 3-Oxooctanoyl-CoA. (S)-3-Hydroxyoctanoyl-CoA + NAD+ <=> 3-Oxooctanoyl-CoA + NADH + H+ (R04745, EC 1.1.1.35). Catalysed by 3-hydroxyacyl-CoA dehydrogenase: ABE85_14645, ABE85_16800.
20. 3-Oxooctanoyl-CoA <=> Hexanoyl-CoA + Acetyl-CoA. Hexanoyl-CoA + Acetyl-CoA <=> CoA + 3-Oxooctanoyl-CoA (R04747, EC 2.3.1.16). Catalysed by acetyl-CoA acyltransferase: ABE85_14640, ABE85_16795.
21. Hexanoyl-CoA => trans-Hex-2-enoyl-CoA. Hexanoyl-CoA + FAD <=> trans-Hex-2-enoyl-CoA + FADH2 (R04751, EC 1.3.8.1, 1.3.8.7, 1.3.99.-). Catalysed by butyryl-CoA dehydrogenase: ABE85_18470; acyl-CoA dehydrogenase: ABE85_23290; acyl-CoA dehydrogenase: ABE85_11645.
22. trans-Hex-2-enoyl-CoA <=> (S)-Hydroxyhexanoyl-CoA. (S)-Hydroxyhexanoyl-CoA <=> trans-Hex-2-enoyl-CoA + H2O (R04749, EC 4.2.1.17). Catalysed by enoyl-CoA hydratase: ABE85_17750.
23. (S)-Hydroxyhexanoyl-CoA <=> 3-Oxohexanoyl-CoA. (S)-Hydroxyhexanoyl-CoA + NAD+ <=> 3-Oxohexanoyl-CoA + NADH + H+ (R04748, EC 1.1.1.35). Catalysed by 3-hydroxyacyl-CoA dehydrogenase: ABE85_14645, ABE85_16800.
24. 3-Oxohexanoyl-CoA <=> Butanoyl-CoA + Acetyl-CoA. Acetyl-CoA + Butanoyl-CoA <=> CoA + 3-Oxohexanoyl-CoA (R01177, EC 2.3.1.16, 2.3.1.9). Catalysed by acetyl-CoA C-acetyltransferase: ABE85_00175, ABE85_18485, ABE85_14640; acetyl-CoA acyltransferase: ABE85_14640, ABE85_16795.
25. Butanoyl-CoA => Crotonoyl-CoA. Butanoyl-CoA + FAD <=> FADH2 + Crotonoyl-CoA (R01175, EC 1.3.8.1, 1.3.8.7, 1.3.99.-). Catalysed by butyryl-CoA dehydrogenase: ABE85_18470; acyl-CoA dehydrogenase: ABE85_23290; acyl-CoA dehydrogenase: ABE85_11645.
26. Crotonoyl-CoA <=> (S)-3-Hydroxybutanoyl-CoA. (S)-3-Hydroxybutanoyl-CoA <=> Crotonoyl-CoA + H2O (R03026, EC 4.2.1.17). Catalysed by enoyl-CoA hydratase: ABE85_17750.
27. (S)-3-Hydroxybutanoyl-CoA <=> Acetoacetyl-CoA. (S)-3-Hydroxybutanoyl-CoA + NAD+ <=> Acetoacetyl-CoA + NADH + H+ (R01975, EC 1.1.1.35). Catalysed by 3-hydroxyacyl-CoA dehydrogenase: ABE85_14645, ABE85_16800.
28. Acetoacetyl-CoA <=> Acetyl-CoA. 2 Acetyl-CoA <=> CoA + Acetoacetyl-CoA (R00238, EC 2.3.1.16, 2.3.1.9). Catalysed by acetyl-CoA C-acetyltransferase: ABE85_00175, ABE85_18485, ABE85_14640; acetyl-CoA acyltransferase: ABE85_14640, ABE85_16795.

Further reactions
Hexadecanoic acid <=> Palmitoyl-CoA. ATP + Hexadecanoic acid + CoA <=> AMP + Palmitoyl-CoA + Diphosphate (R01280, EC 6.2.1.3). Catalysed by long-chain-fatty-acid---CoA ligase: ABE85_16305, ABE85_23475, ABE85_24065.
Glutaryl-CoA => Crotonoyl-CoA. Glutaryl-CoA + FAD <=> FADH2 + Crotonoyl-CoA + CO2 (R02487, EC 1.3.8.6). Catalysed by glutaryl-CoA dehydrogenase: ABE85_02440.
Primary alcohol <=> Aldehyde. Primary alcohol + NAD+ <=> Aldehyde + NADH + H+ (R00623, EC 1.1.1.1). Catalysed by S-(hydroxymethyl)glutathione dehydrogenase / alcohol dehydrogenase: ABE85_06875.

Name of this pathway: Fatty acid degradation - Mitsuaria sp. 7
KEGG pathway miu00071
Class: Metabolism > Lipid metabolism

Modules complete in this genome
beta-Oxidation, acyl-CoA synthesis (M00086)
beta-Oxidation (M00087)
